A pathway in Sus scrofa.


Also drawn, without a connecting line: Enamelysin (MMP20); Membrane-type MMPs (MMP15, MMP25, MMP17, MMP16, MMP14, MMP24); Potential Inducers of Transcription (BSG, TCF20, TNF); Collagenases (MMP8, MMP13, MMP1); Other (MMP23B, MMP27, MMP28, MMP19, MMP21, MMP23A); Stromelysins (MMP11, MMP3 (MMP1), MMP10); Gelatinases (MMP2, MMP9); Inhibitors (TIMP2, TIMP1, TIMP3, TIMP4); Matrilysin (MMP7, MMP26); Metalloelastase (MMP12)

Members (26): MMP23, MMP27, MMP2, MMP11, MMP15, MMP25, MMP9, MMP1, MMP28, TIMP2, MMP7, MMP17, MMP19, BSG, MMP12, MMP16, TCF20, MMP14, MMP20, TIMP1, MMP8, MMP13, TIMP3, MMP24, TNF, TIMP4

Pathway name: Matrix metalloproteinases
Sus scrofa pathway, WikiPathways WP129
This pathway was inferred from Homo sapiens pathway WP129.gpml (WP129_r136876) with a 83.0% conversion rate.
Classified as: cell-extracellular matrix signaling pathway; protein degradation pathway

Matrix metalloproteinases (MMPs) are zinc-dependent endopeptidases; other family members are adamalysins, serralysins, and astacins. The MMPs belong to a larger family of proteases known as the metzincin superfamily.
Collectively they are capable of degrading all kinds of extracellular matrix proteins, but also can process a number of bioactive molecules. They are known to be involved in the cleavage of cell surface receptors, the release of apoptotic ligands (such as the FAS ligand), and chemokine/cytokine in/activation. MMPs are also thought to play a major role on cell behaviors such as cell proliferation, migration (adhesion/dispersion), differentiation, angiogenesis, apoptosis and host defense.

Source: Wikipedia

Proteins on this pathway have targeted assays available via the CPTAC Assay Portal

Diagram labels: Based on Vu & Werb (2000) Matrix metalloproteinases: effectors of development and normal physiology. Genes Dev 14:2123-2133
References:
- Vu TH et al. (2000) Matrix metalloproteinases: effectors of development and normal physiology. Genes Dev. PMID 10970876